Organism: Naegleria gruberi. Proteins placed by automatic annotation (unreviewed entries).

Other members. Genes: NAEGRDRAFT_1788 (D2V2L8), NAEGRDRAFT_78389 (D2V3B0), NAEGRDRAFT_63875 (D2V4Q9), NAEGRDRAFT_31992 (D2V8N0), NAEGRDRAFT_33046 (D2VCX7), NAEGRDRAFT_289 (D2VHK7), NAEGRDRAFT_68440 (D2VHT5), NAEGRDRAFT_50423 (D2VKY6), NAEGRDRAFT_81097 (D2VSP9)

Pathway: glycosylphosphatidylinositol-anchor biosynthesis (glycolipid biosynthesis) in Naegleria gruberi.
